Organism: Cetobacterium somerae ATCC BAA-474. Proteins placed by automatic annotation (unreviewed entries).

Sub-pathway: 5-aminolevulinate from L-glutamyl-tRNA(Glu)
Step 1 of 2: glutamyl-tRNA reductase (EC 1.2.1.70). Genes: hemA (HMPREF0202_01497, U7VC43)
  (S)-4-amino-5-oxopentanoate + tRNA(Glu) + NADP(+) = L-glutamyl-tRNA(Glu) + NADPH + H(+) [RHEA:12344]
Step 2 of 2: glutamate-1-semialdehyde 2,1-aminomutase (EC 5.4.3.8). Genes: hemL (HMPREF0202_01493, U7VAZ6)
  (S)-4-amino-5-oxopentanoate = 5-aminolevulinate [RHEA:14265]

Sub-pathway: coproporphyrinogen-III from 5-aminolevulinate
Step 1 of 4: porphobilinogen synthase (EC 4.2.1.24). Genes: HMPREF0202_01494 (U7VB26)
  2 5-aminolevulinate = porphobilinogen + 2 H2O + H(+) [RHEA:24064]

Pathway: protoporphyrin-IX biosynthesis (porphyrin-containing compound metabolism) in Cetobacterium somerae ATCC BAA-474.
